Organism: Eucalyptus grandis
Source: EgrandisCyc enzyme list, placed on PMN pathways by enzyme name (computationally predicted pathway/genome database)

Reaction steps:
1. 4-coumarate + coenzyme A + ATP => (E)-4-coumaroyl-CoA + AMP + diphosphate (EC 6.2.1.12)
   enzyme: 4-coumarate--CoA ligase, encoded by Eucgr.F02933, Eucgr.F02934, Eucgr.F02902, Eucgr.F02917, Eucgr.F02932, Eucgr.B03502, Eucgr.I02260, Eucgr.C02284, Eucgr.K00087
2. (E)-4-coumaroyl-CoA + 2-oxoglutarate + dioxygen => 2,4-dihydroxycinnamoyl-CoA + succinate + CO2 (EC 1.14.11)
   enzyme: 4-coumaroyl 2-hydroxylase, encoded by Eucgr.A02190, Eucgr.L01228, Eucgr.C01319
3. 2,4-dihydroxycinnamoyl-CoA => umbelliferone + coenzyme A (spontaneous)

Genes (12): Eucgr.F02933, Eucgr.F02934, Eucgr.F02902, Eucgr.F02917, Eucgr.F02932, Eucgr.B03502, Eucgr.I02260, Eucgr.C02284, Eucgr.K00087, Eucgr.A02190, Eucgr.L01228, Eucgr.C01319

This is the pathway umbelliferone biosynthesis

Identifier: PWY-6982
Pathway class: Coumarins Biosynthesis
Linked pathways: 4-coumarate -> phenylpropanoid biosynthesis, initial reactions
Evidence in the reference record: computational

Summary (from the reference record of this pathway):
Umbelliferone is a coumarin found in all higher plants and an important intermediate in the synthesis of more complex derivatives, such as poly-hydroxylated/methoxylated/prenylated coumarins, furanocoumarins and pyranocoumarins. Early tracer experiments performed with Anthoxanthum nitens (vanilla grass) and Melilotus officinalis [PMID 13805037] and with Lavandula angustifolia (lavender) [PMID 13873722] showed that cinnamate is incorporated into coumarin and 7-hydroxycoumarins and that para-hydroxylation was a prerequisite for ortho-hydroxylation. These observations lead to proposing that umbelliferone is formed after the ortho-hydroxylation of 4-coumarate that leads to synthesis of 2,4-dihydroxycinnamate, and that the latter is subsequently transformed into umbelliferone by the spontaneous closure of the lactone ring, which occurs under acidic or neutral conditions (reviewed in ). 4-coumaroyl 2'-hydroxylase, a 2-oxoglutarate-dependent dioxygenase enzyme that catalyzes this hydroxylation, was identified much later from the common rue, Ruta graveolens [PMID 22168819]. The purified enzyme could not accept 4-coumarate, but catalyzed the hydroxylation of the activated form 4-coumaroyl-CoA, producing 2,4-dihydroxycinnamate which undergoes spontaneous lactonization to form umbelliferone. The same enzyme can also hydroxylate 6'-hydroxyferuloyl-CoA, forming 6'-hydroxyferuloyl-CoA that lactonizes spontaneously to form scopoletin [PMID 22168819] (see scopoletin biosynthesis). and
